Pathway: Glycine, serine and threonine metabolism - Enterococcus durans
KEGG pathway edu00260
Organism: Enterococcus durans (Prokaryotes > Bacteria > Bacilli > Enterococcus)
Genes are placed on KEGG's reference pathway by orthology. The organism may not use every step.
Only part of this genome's gene assignments is listed here.
Class: Metabolism > Amino acid metabolism

Reactions:
  L-Aspartate => 4-Phospho-L-aspartate. ATP + L-Aspartate <=> ADP + 4-Phospho-L-aspartate (R00480, EC 2.7.2.4). Catalysed by aspartate kinase: LIU_13005.
  4-Phospho-L-aspartate => L-Aspartate 4-semialdehyde. L-Aspartate 4-semialdehyde + Orthophosphate + NADP+ <=> 4-Phospho-L-aspartate + NADPH + H+ (R02291, EC 1.2.1.11). Catalysed by aspartate-semialdehyde dehydrogenase: LIU_13010.
  Glycine <=> L-Serine. 5,10-Methylenetetrahydrofolate + Glycine + H2O <=> Tetrahydrofolate + L-Serine (R00945, EC 2.1.2.1). Catalysed by glycine hydroxymethyltransferase: glyA (LIU_04170).
  L-Serine => Pyruvate. L-Serine <=> Pyruvate + Ammonia (R00220, EC 4.3.1.17). Catalysed by L-serine dehydratase: LIU_12775.
  Dihydrolipoylprotein => Lipoylprotein. Dihydrolipoylprotein + NAD+ <=> Lipoylprotein + NADH + H+ (R03815, EC 1.8.1.4). Catalysed by dihydrolipoyl dehydrogenase: LIU_07070.
  Glycine <=> L-2-Amino-3-oxobutanoic acid. Acetyl-CoA + Glycine <=> CoA + L-2-Amino-3-oxobutanoic acid (R00371, EC 2.3.1.29). Catalysed by glycine C-acetyltransferase: LIU_07680.
  L-Serine => L-Tryptophan. L-Serine + Indoleglycerol phosphate <=> L-Tryptophan + D-Glyceraldehyde 3-phosphate + H2O (R02722, EC 4.2.1.20). Catalysed by tryptophan synthase alpha chain: LIU_13330; tryptophan synthase beta chain: LIU_13335.
  2-Phospho-D-glycerate <=> 3-Phospho-D-glycerate (R01518, EC 5.4.2.11). Catalysed by 2,3-bisphosphoglycerate-dependent phosphoglycerate mutase: gpmA (LIU_01095), gpmA (LIU_02980), gpmA (LIU_09170).

Other genes on the map:
  LIU_04245: glycine cleavage system H protein [K02437]
